MapMan bin: Protein modification > phosphorylation > TKL protein kinase superfamily > LRR-X protein kinase families > protein kinase (LRR-Xb)
Species: Dioscorea dumetorum
Database: MapMan bin assignment (PLAZA 5.0)
Identifier: 18.4.1.10.2
Parent bin: Protein modification > phosphorylation > TKL protein kinase superfamily > LRR-X protein kinase families

Genes assigned to this bin (12):
DDU049G0298, DDU049G0479, DDU273G0070, DDU292G0021, DDU391G0014, DDU469G0015, DDU550G0036, DDU556G0367, DDU613G0565, DDU689G0160, DDU775G0030, DDU801G0052
